Unassigned in Pseudomonas psychrophila RGCB 166
Subsystem of AGORA2 Pseudomonas psychrophila RGCB 166, a genome-scale metabolic model of Pseudomonas psychrophila RGCB 166, version 2.01. It holds 5 reactions and 4 genes.
Reactions are grouped by the subsystem they have in other AGORA2 strains.

1. Propanoate:CoA ligase (AMP-forming) irreversible
   ATP + H+ + Propionate => Propinol adenylate + Diphosphate  (cytoplasm)
   Genes: TU76_RS12790

2. Propinol Adenylate:Coa Ligase (AMP-Forming) Ec:6.2.1.17 Ec:6.2.1.1
   Propinol adenylate + CoA <=> AMP + H+ + Propanoyl-CoA  (cytoplasm)
   Genes: TU76_RS12790

3. ATP:(R)-Glycerate 3-Phosphotransferase Ec:2.7.1.31
   ATP + D-glycerate => 3-Phospho-D-glycerate + ADP + H+  (cytoplasm)
   Genes: TU76_RS14540

4. Isocitrate:NADP+ Oxidoreductase (Decarboxylating) Ec:1.1.1.42
   Isocitrate + NADP+ <=> oxalatosuccinate(3-) + H+ + NADPH  (cytoplasm)
   Genes: TU76_RS00085 or TU76_RS00080

5. Oxalosuccinate:NADP+ Oxidoreductase (Decarboxylating) Ec:1.1.1.42
   oxalatosuccinate(3-) + H+ => 2-Oxoglutarate + CO2  (cytoplasm)
   Genes: TU76_RS00085 or TU76_RS00080

Genes: TU76_RS00085, TU76_RS00080, TU76_RS12790, TU76_RS14540